DTTP biosynthesis in Lactococcus allomyrinae

Class: Pyrimidine metabolism. Proteins placed by automatic annotation (unreviewed entries).

Member: thymidylate synthase (EC 2.1.1.45). Genes: thyA (D7I46_02210, A0A387B868)
  dUMP + (6R)-5,10-methylene-5,6,7,8-tetrahydrofolate = 7,8-dihydrofolate + dTMP [RHEA:12104]
